Vitamin B6 metabolism - Fischerella sp. NIES-3754
KEGG pathway fis00750
Organism: Fischerella sp. NIES-3754 (Prokaryotes > Bacteria > Cyanobacteriota > Fischerella)
The steps and any description are KEGG's general ones. This genome's genes are matched to them by orthology.
Class: Metabolism > Metabolism of cofactors and vitamins

Reactions
  2-Oxo-3-hydroxy-4-phosphobutanoate <=> O-Phospho-4-hydroxy-L-threonine. O-Phospho-4-hydroxy-L-threonine + 2-Oxoglutarate <=> 2-Oxo-3-hydroxy-4-phosphobutanoate + L-Glutamate (R05085, EC 2.6.1.52). Catalysed by phosphoserine aminotransferase: FIS3754_09240.
  3-Amino-2-oxopropyl phosphate => Pyridoxine phosphate. 3-Amino-2-oxopropyl phosphate + 1-Deoxy-D-xylulose 5-phosphate <=> Pyridoxine phosphate + Orthophosphate + 2 H2O (R05838, EC 2.6.99.2). Catalysed by pyridoxine 5-phosphate synthase: FIS3754_39570.
  Pyridoxine phosphate => Pyridoxal phosphate. Pyridoxine phosphate + Oxygen <=> Hydrogen peroxide + Pyridoxal phosphate (R00278, EC 1.4.3.5). Catalysed by pyridoxamine 5'-phosphate oxidase: FIS3754_34230, FIS3754_39880.
  O-Phospho-4-hydroxy-L-threonine => 4-Hydroxy-L-threonine. O-Phospho-4-hydroxy-L-threonine + H2O <=> 4-Hydroxy-L-threonine + Orthophosphate (R05086, EC 4.2.3.1). Catalysed by threonine synthase: FIS3754_27930, FIS3754_35200.
  Pyridoxine <=> Pyridoxal. Pyridoxine + NADP+ <=> Pyridoxal + NADPH + H+ (R01708, EC 1.1.1.65). Catalysed by pyridoxine 4-dehydrogenase: FIS3754_23780.
  Pyridoxine <=> Pyridoxal. Pyridoxine + Oxygen <=> Pyridoxal + Hydrogen peroxide (R01711, EC 1.4.3.5). Catalysed by pyridoxamine 5'-phosphate oxidase: FIS3754_34230, FIS3754_39880.
  Pyridoxamine phosphate => Pyridoxal phosphate. Pyridoxamine phosphate + H2O + Oxygen <=> Pyridoxal phosphate + Ammonia + Hydrogen peroxide (R00277, EC 1.4.3.5). Catalysed by pyridoxamine 5'-phosphate oxidase: FIS3754_34230, FIS3754_39880.
  Pyridoxamine <=> Pyridoxal. Pyridoxamine + H2O + Oxygen <=> Pyridoxal + Ammonia + Hydrogen peroxide (R01710, EC 1.4.3.5). Catalysed by pyridoxamine 5'-phosphate oxidase: FIS3754_34230, FIS3754_39880.
